Organism: Lachancea lanzarotensis. Proteins placed by automatic annotation (unreviewed entries).

Sub-pathway: (4-hydroxyphenyl)pyruvate from prephenate (NADP(+) route)
Step 1 of 1: prephenate dehydrogenase (NADP(+)) (EC 1.3.1.13). Genes: LALA0_S04e05094g (A0A0C7N618)
  prephenate + NADP(+) = 3-(4-hydroxyphenyl)pyruvate + CO2 + NADPH [RHEA:21640]

Pathway: L-tyrosine biosynthesis (amino-acid biosynthesis) in Lachancea lanzarotensis.
